# Vesicle trafficking > ER export trafficking > Coat protein II (COPII) coatomer machinery > coat protein recruiting > guanyl-nucleotide exchange factor (Sec12)

Organism: Calamus simplicifolius
Source: MapMan bin assignment (PLAZA 5.0)

Genes assigned to this bin (2):
- CALSI_Maker00036382
- CALSI_Maker00044684

Identifier: 22.1.1.2.2
Parent bin: Vesicle trafficking > ER export trafficking > Coat protein II (COPII) coatomer machinery > coat protein recruiting
